Protein ubiquitination in Gymnorhina tibicen

Class: Protein modification. Proteins placed by automatic annotation (unreviewed entries).

Member: small monomeric GTPase (EC 3.6.5.2). Genes: Rab40c (GYMTIB_R06261, A0A7L1BCP2)
  GTP + H2O = GDP + phosphate + H(+) [RHEA:19669]
Other members. Genes: Rnf152 (GYMTIB_R08477, A0A7L1A9R6), Cbl (GYMTIB_R13892, A0A7L1AAM5), March11 (GYMTIB_R14884, A0A7L1ACL6), Tulp4 (GYMTIB_R03796, A0A7L1AD27), Anapc5 (GYMTIB_R04510, A0A7L1ADM1), Cbll1 (GYMTIB_R09116, A0A7L1AEA5), Rnf166 (GYMTIB_R04695, A0A7L1AER3), Klhl17 (GYMTIB_R00487, A0A7L1AEY6), Dcaf13 (GYMTIB_R13179, A0A7L1AF00), Ubr1 (GYMTIB_R11969, A0A7L1AF25), Socs2 (GYMTIB_R09984, A0A7L1AFJ8), Smurf2 (GYMTIB_R06320, A0A7L1AFU3), Anapc2 (GYMTIB_R10906, A0A7L1AGB2), Socs6 (GYMTIB_R08819, A0A7L1AGI1), Ube4b (GYMTIB_R09278, A0A7L1AGP7), Spsb1 (GYMTIB_R09285, A0A7L1AGZ0), Cblb (GYMTIB_R14499, A0A7L1AH12), Rnf41_0 (GYMTIB_R01251, A0A7L1AHB4), Nedd4 (GYMTIB_R08799, A0A7L1AHI5), Prkn (GYMTIB_R03398, A0A7L1AI33), Ubr2 (GYMTIB_R10082, A0A7L1AIH2), Ube4a (GYMTIB_R13625, A0A7L1AIL6), Sh3rf1 (GYMTIB_R08388, A0A7L1AJR9), Cul4a (GYMTIB_R12515, A0A7L1AKH1), Rnf146 (GYMTIB_R08057, A0A7L1AKS5), Anapc16 (GYMTIB_R09809, A0A7L1AKZ0), Socs4 (GYMTIB_R12853, A0A7L1AL34), Sh3rf3 (GYMTIB_R02971, A0A7L1ALS0), Itch (GYMTIB_R03901, A0A7L1ALT5), Wsb1 (GYMTIB_R00242, A0A7L1ALX7), Socs5 (GYMTIB_R12325, A0A7L1AMI6), Rnf43 (GYMTIB_R09903, A0A7L1AMV1), Socs1_0 (GYMTIB_R11414, A0A7L1AN70), Fbxo45 (GYMTIB_R00155, A0A7L1ANW4), Wwp2 (GYMTIB_R01483, A0A7L1APS3), Fbxo32 (GYMTIB_R07996, A0A7L1APU4), Rnf138 (GYMTIB_R14893, A0A7L1AQ82), Fbxo25 (GYMTIB_R07106, A0A7L1AQD2), Asb3 (GYMTIB_R11655, A0A7L1ARM2), Cish (GYMTIB_R07731, A0A7L1ARN9), Rnf182_0 (GYMTIB_R00789, A0A7L1ARW7), Mylip (GYMTIB_R11062, A0A7L1ARY2), Asb16 (GYMTIB_R15342, A0A7L1AS23), Dtx3l_0 (GYMTIB_R13717, A0A7L1ASG5), Dtx2 (GYMTIB_R03244, A0A7L1ASX2), Asb18 (GYMTIB_R07211, A0A7L1ASY9), Trip12 (GYMTIB_R01850, A0A7L1AT93), Dtx3 (GYMTIB_R15296, A0A7L1ATR4), Uhrf2 (GYMTIB_R10304, A0A7L1ATZ1), Asb12 (GYMTIB_R01781, A0A7L1AU20), Klhl36 (GYMTIB_R07483, A0A7L1AUA8), Klhl15 (GYMTIB_R03932, A0A7L1AWU1), Siah2 (GYMTIB_R08112, A0A7L1AWZ0), Klhl21 (GYMTIB_R01943, A0A7L1AXQ3), Wsb2 (GYMTIB_R13251, A0A7L1AXQ9), Cul3 (GYMTIB_R01852, A0A7L1AXS3), Dtx1 (GYMTIB_R13252, A0A7L1AYE5), Kctd21 (GYMTIB_R08413, A0A7L1AZK5), Rnf185 (GYMTIB_R05885, A0A7L1AZL6), Fbxo5 (GYMTIB_R03818, A0A7L1AZS7), Fbxo31 (GYMTIB_R13501, A0A7L1AZT9), Tiparp (GYMTIB_R12468, A0A7L1AZZ1), Spsb4 (GYMTIB_R09058, A0A7L1B026), Siah1 (GYMTIB_R00425, A0A7L1B084), Traf6 (GYMTIB_R05205, A0A7L1B0U2), Fbxo43 (GYMTIB_R00765, A0A7L1B1I4), Cul1 (GYMTIB_R10605, A0A7L1B1I8), Znrf3 (GYMTIB_R04877, A0A7L1B1J8), Asb8 (GYMTIB_R14458, A0A7L1B1U3), Asb4 (GYMTIB_R06572, A0A7L1B1W5), Klhl22 (GYMTIB_R05899, A0A7L1B2E0), Hecw1 (GYMTIB_R02265, A0A7L1B2I5), Asb1 (GYMTIB_R02545, A0A7L1B2W7), Nedd4l (GYMTIB_R08402, A0A7L1B313), Prpf19 (GYMTIB_R00581, A0A7L1B3B6), Klhl25 (GYMTIB_R12384, A0A7L1B442), Ddb1 (GYMTIB_R00583, A0A7L1B4K3), Rnf2 (GYMTIB_R02599, A0A7L1B5S7), Smurf1 (GYMTIB_R07698, A0A7L1B5U8), Asb10 (GYMTIB_R06273, A0A7L1B5V5), Spsb3 (GYMTIB_R06271, A0A7L1B617), Siah3 (GYMTIB_R03568, A0A7L1B6I8), Asb7 (GYMTIB_R12389, A0A7L1B6X1), Klhl3 (GYMTIB_R01695, A0A7L1B6X2), Rnf20 (GYMTIB_R02746, A0A7L1B7M0), Asb14 (GYMTIB_R11084, A0A7L1B8B3), Uba6 (GYMTIB_R12190, A0A7L1B8W1), Asb9 (GYMTIB_R09702, A0A7L1B988), Uhrf1 (GYMTIB_R12670, A0A7L1B9D2), Dtx3l_1 (GYMTIB_R07374, A0A7L1B9K6), Asb11 (GYMTIB_R09708, A0A7L1B9W5), Mkrn1_1 (GYMTIB_R12833, A0A7L1BAI6), Rnf182_1 (GYMTIB_R12100, A0A7L1BB59), Crbn (GYMTIB_R05566, A0A7L1BD13), Asb5 (GYMTIB_R03434, A0A7L1BD63), Ltn1_1 (GYMTIB_R06953, A0A7L1BDK8), Socs3 (GYMTIB_R01653, A0A7L1BDZ0), Ltn1_0 (GYMTIB_R06952, A0A7L1BE03), Rnf114 (GYMTIB_R09535, A0A7L1BE17), Hectd1 (GYMTIB_R06916, A0A7L1BFS0), Rad18 (GYMTIB_R02119, A0A7L1BGU2), Mib1 (GYMTIB_R12623, A0A7L1BH10), Asb6 (GYMTIB_R04974, A0A7L1BIM0), Ubac1 (GYMTIB_R10438, A0A7L1BJJ5), Cul4b (GYMTIB_R05047, A0A7L1BK88), Asb2 (GYMTIB_R14168, A0A7L1BL28), Neurl2 (GYMTIB_R12053, A0A7L1BMQ4)
